AGORA2 Parabacteroides johnsonii CL02T12C29: Pentose phosphate pathway
Organism: Parabacteroides johnsonii CL02T12C29
23 reactions and 37 genes.
Reactions are grouped by the subsystem they have in other AGORA2 strains.

1. 5-dehydro-D-gluconate reductase, EC 1.1.1.69
   5-Dehydro-D-gluconate + H+ + NADPH <-> D-gluconate + NADP+  (cytoplasm)
   Genes: WP_008150028.1
   MetaNetX MNXR7181

2. D-Glucono-1,5-lactone lactonohydrolase, EC 3.1.1.17
   Gluconolactone + H2O <-> D-gluconate + H+  (cytoplasm)
   Genes: HMPREF1077_RS07900 or HMPREF1077_RS08595
   MetaNetX MNXR5689

3. Deoxyribokinase, EC 2.7.1.15
   ATP + 2-deoxy-D-ribose -> 2-deoxy-D-ribose 5-phosphate(2-) + ADP + H+  (cytoplasm)
   Genes: WP_008158303.1 or HMPREF1077_RS16560 or HMPREF1077_RS01545 or WP_008156483.1 or HMPREF1077_RS09495
   Rhea 30874; KEGG R02750; MetaNetX MNXR97781

4. 2-Deoxy-D-ribose-5-phosphate acetaldehyde-lyase, EC 4.1.2.4
   2-deoxy-D-ribose 5-phosphate(2-) <-> Acetaldehyde + Glyceraldehyde 3-phosphate  (cytoplasm)
   Genes: HMPREF1077_RS08265
   MetaNetX MNXR50871

5. 2-dehydro-3-deoxy-D-gluconate-6-phosphate, EC 4.1.2.14
   2-Dehydro-3-deoxy-D-gluconate 6-phosphate <-> Glyceraldehyde 3-phosphate + Pyruvate  (cytoplasm)
   Genes: 999419.3.1812_1.peg
   MetaNetX MNXR55318

6. D-xylulose-5-phosphate:thiamin diphosphate glycolaldehydetransferase
   H+ + Thiamine diphosphate + D-xylulose 5-phosphate(2-) <-> alpha,beta-Dihydroxyethyl-ThDP + Glyceraldehyde 3-phosphate  (cytoplasm)
   Genes: WP_008154522.1

7. Transketolase, EC 2.2.1.1
   alpha-D-Ribose 5-phosphate + D-xylulose 5-phosphate(2-) <-> Glyceraldehyde 3-phosphate + Sedoheptulose 7-phosphate  (cytoplasm)
   Genes: 999419.3.3582_42.peg
   MetaNetX MNXR104868

8. Transketolase, EC 2.2.1.1
   D-Erythrose 4-phosphate + D-xylulose 5-phosphate(2-) <-> D-Fructose 6-phosphate + Glyceraldehyde 3-phosphate  (cytoplasm)
   Genes: 999419.3.3582_42.peg
   KEGG R01830; MetaNetX MNXR104869

9. ATPSedoheptulose 7-phosphate 1-phosphotransferase, EC 2.7.1.11
   ATP + Sedoheptulose 7-phosphate -> ADP + H+ + Sedoheptulose 1,7-bisphosphate  (cytoplasm)
   Genes: HMPREF1077_RS01985 or WP_008146964.1 or HMPREF1077_RS07470 or WP_008152555.1
   MetaNetX MNXR4174

10. Sedoheptulose 1,7-bisphosphate D-glyceraldehyde-3-phosphate-lyase, EC 4.1.2.13
   Sedoheptulose 1,7-bisphosphate <-> Dihydroxyacetone phosphate + D-Erythrose 4-phosphate  (cytoplasm)
   Genes: HMPREF1077_RS05535 or HMPREF1077_RS05950
   MetaNetX MNXR2186

11. beta-D-Glucose-6-phosphateNADP+ 1-oxoreductase, EC 1.1.1.49
   beta-D-glucose 6-phosphate + NADP+ <-> 6-phospho-D-glucono-1,5-lactone + H+ + NADPH  (cytoplasm)
   Genes: 999419.3.3395_46.peg
   MetaNetX MNXR2456

12. 6-Phosphogluconolactonase, EC 3.1.1.31
   6-phospho-D-glucono-1,5-lactone + H2O -> 6-Phospho-D-gluconate + H+  (cytoplasm)
   Genes: 999419.3.2528_32.peg or 999419.3.3394_32.peg
   Rhea 12559; KEGG R02035; MetaNetX MNXR102539

13. Phosphogluconate Dehydrogenase, EC 1.1.1.351, 1.1.1.44
   6-Phospho-D-gluconate + NADP+ -> CO2 + NADPH + D-ribulose 5-phosphate(2-)  (cytoplasm)
   Genes: 999419.3.3396_18.peg
   Rhea 10119; KEGG R01528; MetaNetX MNXR100389

14. Ribulose 5-Phosphate 3-Epimerase, EC 5.1.3.1
   D-ribulose 5-phosphate(2-) <-> D-xylulose 5-phosphate(2-)  (cytoplasm)
   Genes: HMPREF1077_RS17510 or WP_008158441.1 or HMPREF1077_RS17625 or WP_008158474.1
   KEGG R01529; MetaNetX MNXR104083

15. Ribose-5-Phosphate Isomerase, EC 5.3.1.6
   alpha-D-Ribose 5-phosphate <-> D-ribulose 5-phosphate(2-)  (cytoplasm)
   Genes: 999419.3.3583_40.peg or 999419.3.567_39.peg
   MetaNetX MNXR104084

16. glucose 6-phosphate dehydrogenase
   D-Glucose 6-phosphate + NADP+ -> 6-phospho-D-glucono-1,5-lactone + H+ + NADPH  (cytoplasm)
   Genes: 999419.3.3395_46.peg

17. ATP:Sedoheptulose 1-Phosphotransferase, EC 2.7.1.3
   Sedoheptulose + ATP <-> Sedoheptulose 1-phosphate + ADP + H+  (cytoplasm)
   Genes: WP_008157717.1
   KEGG R03819

18. Phosphopentomutase, EC 5.4.2.-, 5.4.2.2, 5.4.2.7
   alpha-D-Ribose 1-phosphate <-> alpha-D-Ribose 5-phosphate  (cytoplasm)
   Genes: HMPREF1077_RS05900 or WP_008150319.1 or HMPREF1077_RS16395
   MetaNetX MNXR103115

19. Phosphoribosylpyrophosphate Synthetase, EC 2.7.6.1
   ATP + alpha-D-Ribose 5-phosphate <-> AMP + H+ + 5-Phospho-alpha-D-ribose 1-diphosphate  (cytoplasm)
   Genes: HMPREF1077_RS02190 or WP_008152474.1
   MetaNetX MNXR103215

20. Ribokinase, EC 2.7.1.15
   ATP + D-ribose -> ADP + H+ + alpha-D-Ribose 5-phosphate  (cytoplasm)
   Genes: WP_008156483.1 or HMPREF1077_RS01545 or HMPREF1077_RS09495 or HMPREF1077_RS16560 or WP_008158303.1
   MetaNetX MNXR103431

21. D-Ribulokinase, EC 2.7.1.47
   ATP + D-ribulose -> ADP + H+ + D-ribulose 5-phosphate(2-)  (cytoplasm)
   Genes: WP_008158407.1 or HMPREF1077_RS17385

22. L-ribulokinase (L-ribulose), EC 2.7.1.16
   ATP + L-Ribulose -> ADP + H+ + L-Ribulose 5-phosphate  (cytoplasm)
   Genes: WP_008158407.1 or HMPREF1077_RS17385
   MetaNetX MNXR5448

23. Xylulokinase, EC 2.7.1.17
   ATP + D-xylulose -> ADP + H+ + D-xylulose 5-phosphate(2-)  (cytoplasm)
   Genes: HMPREF1077_RS17840
   KEGG R01639; MetaNetX MNXR105255